Isopentenyl diphosphate biosynthesis via DXP pathway in Massiliimalia timonensis

Class: Isoprenoid biosynthesis. Proteins placed by automatic annotation (unreviewed entries).

Sub-pathway: isopentenyl diphosphate from 1-deoxy-D-xylulose 5-phosphate
Step 1 of 6: 1-deoxy-D-xylulose-5-phosphate reductoisomerase (EC 1.1.1.267). Genes: dxr (H8702_03870, A0A8J6PDT5)
  2-C-methyl-D-erythritol 4-phosphate + NADP(+) = 1-deoxy-D-xylulose 5-phosphate + NADPH + H(+) [RHEA:13717]
Step 3 of 6: 4-(cytidine 5'-diphospho)-2-C-methyl-D-erythritol kinase (EC 2.7.1.148). Genes: ispE (H8702_10570, A0A8J6P284)
  4-CDP-2-C-methyl-D-erythritol + ATP = 4-CDP-2-C-methyl-D-erythritol 2-phosphate + ADP + H(+) [RHEA:18437]
Step 4 of 6: 2-C-methyl-D-erythritol 2,4-cyclodiphosphate synthase (EC 4.6.1.12); 2-C-methyl-D-erythritol 4-phosphate cytidylyltransferase (EC 2.7.7.60). Genes: ispDF (H8702_08550, A0A8J6PFY5)
  4-CDP-2-C-methyl-D-erythritol 2-phosphate = 2-C-methyl-D-erythritol 2,4-cyclic diphosphate + CMP [RHEA:23864]
  2-C-methyl-D-erythritol 4-phosphate + CTP + H(+) = 4-CDP-2-C-methyl-D-erythritol + diphosphate [RHEA:13429]
Step 5 of 6: (E)-4-hydroxy-3-methylbut-2-enyl-diphosphate synthase (flavodoxin) (EC 1.17.7.3). Genes: ispG (H8702_03860, A0A8J6P6N7)
  (2E)-4-hydroxy-3-methylbut-2-enyl diphosphate + oxidized [flavodoxin] + H2O + 2 H(+) = 2-C-methyl-D-erythritol 2,4-cyclic diphosphate + reduced [flavodoxin] [RHEA:43604]
Step 6 of 6: 4-hydroxy-3-methylbut-2-enyl diphosphate reductase (EC 1.17.7.4). Genes: ispH (H8702_08575, A0A8J6PBN2)
  isopentenyl diphosphate + 2 oxidized [2Fe-2S]-[ferredoxin] + H2O = (2E)-4-hydroxy-3-methylbut-2-enyl diphosphate + 2 reduced [2Fe-2S]-[ferredoxin] + 2 H(+) [RHEA:24488]
  dimethylallyl diphosphate + 2 oxidized [2Fe-2S]-[ferredoxin] + H2O = (2E)-4-hydroxy-3-methylbut-2-enyl diphosphate + 2 reduced [2Fe-2S]-[ferredoxin] + 2 H(+) [RHEA:24825]
